DNA damage response > nucleotide excision repair (NER) > multi-functional TFIIh complex > core module > subunit XPD
Davidia involucrata, MapMan bin assignment (PLAZA 5.0)

Identifier: 14.6.3.2.1
Parent bin: DNA damage response > nucleotide excision repair (NER) > multi-functional TFIIh complex > core module

Genes assigned to this bin (1):
- Dinv34746
